Citric Acid Cycle in Thiothrix lacustris DSM 21227
Subsystem of EMBL GEMs Thiothrix lacustris DSM 21227, a genome-scale metabolic model of Thiothrix lacustris DSM 21227. It holds 11 reactions and 13 genes.
The model file names no subsystems; reactions are grouped by the subsystem or pathway that their identifiers have in BiGG, VMH, KEGG or MetaCyc, so a group may be only a fragment of its pathway.

reaction | equation | compartment | EC | gene rule | PMID
AKGDb: Oxoglutarate dehydrogenase (dihydrolipoamide S-succinyltransferase) | CoA + S Succinyldihydrolipoamide -> Succinyl-CoA + Dihydrolipoamide | cytosol | 2.3.1.61 | WP_028487950.1 | -
SUCOAS: Succinyl-CoA synthetase (ADP-forming) | ATP + CoA + Succinate <-> ADP + Phosphate + Succinyl-CoA | cytosol | 6.2.1.5 | WP_028487952.1 and WP_028487953.1 | -
FUM: Fumarase | Fumarate + H2O <-> L-Malate | cytosol | 4.2.1.2 | WP_028487649.1 | -
MDH2: Malate dehydrogenase (ubiquinone 8 as acceptor) | L-Malate + Ubiquinone-8 -> Oxaloacetate + Ubiquinol-8 | cytosol | - | WP_028490084.1 | -
CS: Citrate synthase | Acetyl-CoA + H2O + Oxaloacetate -> Citrate + CoA + H+ | cytosol | 2.3.3.3 | WP_028487954.1 | -
ACONT: Aconitase | Citrate <-> Isocitrate | cytosol | 4.2.1.3 | WP_028487955.1 | -
ACONTb: Aconitase (half-reaction B, Isocitrate hydro-lyase) | Cis-Aconitate + H2O <-> Isocitrate | cytosol | 4.2.1.3 | WP_028487955.1 | -
ICDHyr: Isocitrate dehydrogenase (NADP) | Isocitrate + NADP+ <-> 2-Oxoglutarate + CO2 + NADPH | cytosol | 1.1.1.42 | WP_028487666.1 or WP_028489895.1 or WP_028489946.1 | -
AKGDH: 2-Oxogluterate dehydrogenase | 2-Oxoglutarate + CoA + NAD+ -> CO2 + NADH + Succinyl-CoA | cytosol | 2.3.1.61 | (WP_028487800.1 and WP_028487950.1 and WP_028487951.1) or (WP_028487800.1 and WP_028487950.1 and WP_028488581.1) | -
ACONTa: Aconitase (half-reaction A, Citrate hydro-lyase) | Citrate <-> Cis-Aconitate + H2O | cytosol | 4.2.1.3 | WP_028487955.1 | -
MDH3: Malate dehydrogenase (menaquinone 8 as acceptor) | L-Malate + Menaquinone 8 -> Menaquinol 8 + Oxaloacetate | cytosol | - | WP_028490084.1 | -

Genes: WP_028487955.1, WP_028487950.1, WP_028487800.1, WP_028487951.1, WP_028488581.1, WP_028487954.1, WP_028487649.1, WP_028487666.1, WP_028489895.1, WP_028489946.1, WP_028490084.1, WP_028487952.1, WP_028487953.1